Phospholipid metabolism in Eubacterium barkeri

Class: Lipid metabolism. Proteins placed by automatic annotation (unreviewed entries).

Member: acyl phosphate:glycerol-3-phosphate acyltransferase (EC 2.3.1.275). Genes: plsY (SAMN04488579_11367, A0A1H3GCN0)
  an acyl phosphate + sn-glycerol 3-phosphate = a 1-acyl-sn-glycero-3-phosphate + phosphate [RHEA:34075]
Member: phosphate acyltransferase (EC 2.3.1.274). Genes: plsX (SAMN04488579_106123, A0A1H3E7M5)
  a fatty acyl-[ACP] + phosphate = an acyl phosphate + holo-[ACP] [RHEA:42292]
